Photosynthesis > photophosphorylation > chlororespiration > NADH dehydrogenase-like (NDH) complex > assembly and maintenance > Cpn60 chaperonin heterodimer > subunit beta
Chlamydomonas reinhardtii, MapMan bin assignment (PLAZA 5.0)

Identifier: 1.1.8.1.6.2.2
Parent bin: Photosynthesis > photophosphorylation > chlororespiration > NADH dehydrogenase-like (NDH) complex > assembly and maintenance > Cpn60 chaperonin heterodimer

Genes assigned to this bin (2):
- CHLRE_07g339150v5 (uncharacterized protein)
- CHLRE_17g741450v5 (uncharacterized protein)
